PpGpp biosynthesis in Photobacterium proteolyticum

Class: Purine metabolism. Proteins placed by automatic annotation (unreviewed entries).

Sub-pathway: ppGpp from GDP
Step 1 of 1: guanosine-3',5'-bis(diphosphate) 3'-diphosphatase (EC 3.1.7.2). Genes: BIT28_26670 (A0A1Q9GUR8)
  guanosine 3',5'-bis(diphosphate) + H2O = GDP + diphosphate + H(+) [RHEA:14253]

Sub-pathway: ppGpp from GTP
Step 2 of 2: guanosine-5'-triphosphate,3'-diphosphate diphosphatase (EC 3.6.1.40). Genes: gppA (BIT28_23755, A0A1Q9GT37)
  guanosine 3'-diphosphate 5'-triphosphate + H2O = guanosine 3',5'-bis(diphosphate) + phosphate + H(+) [RHEA:13073]
